# Cytoskeleton organisation > microtubular network > Kinesin microtubule-based motor protein activities > motor protein (Kinesin-U)

Organism: Trifolium pratense
Source: MapMan bin assignment (PLAZA 5.0)

Genes assigned to this bin (2):
- TPR.G19561
- TPR.G26941

Identifier: 20.1.3.13
Parent bin: Cytoskeleton organisation > microtubular network > Kinesin microtubule-based motor protein activities
